Purine biosynthesis in Cyclonatronum proteinivorum Omega

Genome GCF_003353065.1 (Other_Bacteria); 17 of 20 orthologous groups present.

- PurF, Glutamine phosphoribosylpyrophosphate amidotransferase (COG0034; EC 2.4.2.14): CYPRO_RS05725 (WP_114983692.1, 499 aa)
  5-phospho-beta-D-ribosylamine + L-glutamate + diphosphate = 5-phospho-alpha-D-ribose 1-diphosphate + L-glutamine + H2O
- PurD, Phosphoribosylamine-glycine ligase (COG0151; EC 6.3.4.13): CYPRO_RS10425 (WP_240644733.1, 435 aa)
  5-phospho-beta-D-ribosylamine + glycine + ATP = N(1)-(5-phospho-beta-D-ribosyl)glycinamide + ADP + phosphate + H(+)
- PurN, Folate-dependent phosphoribosylglycinamide formyltransferase (COG0299; EC 2.1.2.2): CYPRO_RS12875 (WP_240644757.1, 201 aa)
  N(1)-(5-phospho-beta-D-ribosyl)glycinamide + (6R)-10-formyltetrahydrofolate = N(2)-formyl-N(1)-(5-phospho-beta-D-ribosyl)glycinamide + (6S)-5,6,7,8-tetrahydrofolate + H(+)
- PurU, Formyltetrahydrofolate hydrolase (COG0788; EC 3.5.1.10): CYPRO_RS14805 (WP_114985359.1, 288 aa)
  (6R)-10-formyltetrahydrofolate + H2O = (6S)-5,6,7,8-tetrahydrofolate + formate + H(+)
- PurL1, Phosphoribosylformylglycinamidine (FGAM) synthase, synthetase domain (COG0046; EC 6.3.5.3): CYPRO_RS07395 (WP_114984010.1, 751 aa)
  N(2)-formyl-N(1)-(5-phospho-beta-D-ribosyl)glycinamide + L-glutamine + ATP + H2O = 2-formamido-N(1)-(5-O-phospho-beta-D-ribosyl)acetamidine + L-glutamate + ADP + phosphate + H(+)
- PurL2, Phosphoribosylformylglycinamidine (FGAM) synthase, glutamine amidotransferase domain (COG0047; EC 6.3.5.3): CYPRO_RS04590 (WP_114983495.1, 232 aa)
  N(2)-formyl-N(1)-(5-phospho-beta-D-ribosyl)glycinamide + L-glutamine + ATP + H2O = 2-formamido-N(1)-(5-O-phospho-beta-D-ribosyl)acetamidine + L-glutamate + ADP + phosphate + H(+)
- PurS, Phosphoribosylformylglycinamidine (FGAM) synthase, PurS subunit (COG1828; EC 6.3.5.3): CYPRO_RS04595 (WP_114983496.1, 85 aa)
  N(2)-formyl-N(1)-(5-phospho-beta-D-ribosyl)glycinamide + L-glutamine + ATP + H2O = 2-formamido-N(1)-(5-O-phospho-beta-D-ribosyl)acetamidine + L-glutamate + ADP + phosphate + H(+)
- PurM, Phosphoribosylaminoimidazole (AIR) synthetase (COG0150; EC 6.3.3.1): CYPRO_RS00995 (WP_114982729.1, 335 aa)
  2-formamido-N(1)-(5-O-phospho-beta-D-ribosyl)acetamidine + ATP = 5-amino-1-(5-phospho-beta-D-ribosyl)imidazole + ADP + phosphate + H(+)
- PurK, Phosphoribosylaminoimidazole carboxylase (NCAIR synthetase) (COG0026; EC 6.3.4.18): CYPRO_RS10685 (WP_114984603.1, 387 aa), CYPRO_RS12025 (WP_124245607.1, 417 aa)
  5-amino-1-(5-phospho-beta-D-ribosyl)imidazole + hydrogencarbonate + ATP = 5-carboxyamino-1-(5-phospho-D-ribosyl)imidazole + ADP + phosphate + 2 H(+)
- PurE, Phosphoribosylcarboxyaminoimidazole (NCAIR) mutase (COG0041; EC 5.4.99.18): CYPRO_RS10690 (WP_114984604.1, 167 aa)
  5-carboxyamino-1-(5-phospho-D-ribosyl)imidazole + H(+) = 5-amino-1-(5-phospho-D-ribosyl)imidazole-4-carboxylate
- PurC, Phosphoribosylaminoimidazole-succinocarboxamide (SAICAR) synthase (COG0152; EC 6.3.2.6): CYPRO_RS10385 (WP_114984548.1, 318 aa)
  5-amino-1-(5-phospho-D-ribosyl)imidazole-4-carboxylate + L-aspartate + ATP = (2S)-2-[5-amino-1-(5-phospho-beta-D-ribosyl)imidazole-4-carboxamido]succinate + ADP + phosphate + 2 H(+)
- PurB, Adenylosuccinate lyase (COG0015; EC 4.3.2.2): CYPRO_RS01680 (WP_114982913.1, 430 aa), CYPRO_RS11975 (WP_114984835.1, 444 aa)
  (1) N(6)-(1,2-dicarboxyethyl)-AMP = fumarate + AMP. (2) (2S)-2-[5-amino-1-(5-phospho-beta-D-ribosyl)imidazole-4-carboxamido]succinate = 5-amino-1-(5-phospho-beta-D-ribosyl)imidazole-4-carboxamide + fumarate
- PurH, Phosphoribosylaminoimidazolecarboxamide formyltransferase (AICAR transformylase) (COG0138; EC 2.1.2.3): CYPRO_RS12880 (WP_114985003.1, 523 aa)
  (6R)-10-formyltetrahydrofolate + 5-amino-1-(5-phospho-beta-D-ribosyl)imidazole-4-carboxamide = 5-formamido-1-(5-phospho-D-ribosyl)imidazole-4-carboxamide + (6S)-5,6,7,8-tetrahydrofolate
- PurA, Adenylosuccinate synthase (COG0104; EC 6.3.4.4): CYPRO_RS05875 (WP_114983721.1, 425 aa)
  IMP + L-aspartate + GTP = N(6)-(1,2-dicarboxyethyl)-AMP + GDP + phosphate + 2 H(+)
- GuaB, IMP dehydrogenase/GMP reductase (COG0516; EC 1.1.1.205): CYPRO_RS05965 (WP_114983739.1, 492 aa)
  IMP + NAD(+) + H2O = XMP + NADH + H(+)
- GuaA1, GMP synthase, glutamine amidotransferase domain (COG0518; EC 6.3.5.2): CYPRO_RS05835 (WP_114983714.1, 516 aa), CYPRO_RS15440 (WP_114985469.1, 286 aa)
  XMP + L-glutamine + ATP + H2O = GMP + L-glutamate + AMP + diphosphate + 2 H(+)
- GuaA2, GMP synthase, PP-ATPase domain/subunit (COG0519; EC 6.3.5.2): CYPRO_RS05835 (WP_114983714.1, 516 aa)
  XMP + L-glutamine + ATP + H2O = GMP + L-glutamate + AMP + diphosphate + 2 H(+)
Not found in this genome: PurT (COG0027), PurP (COG1759), PurO (COG3363)
